KBase model GCF_001444365.1: Inorganic Ion Transport and Metabolism
Organism: Colwellia sp. MT41
4 reactions and 6 genes.
The model file names no subsystems; reactions are grouped by the subsystem or pathway that their identifiers have in BiGG, VMH, KEGG or MetaCyc, so a group may be only a fragment of its pathway.

- H+ [extracellular space] + Nitrite [extracellular space] ⇌ H+ [cytosol] + Nitrite [cytosol]. nitrite transport in via proton symport, reversible, encoded by CMT41_RS07945.
- H2O [cytosol] + ATP [cytosol] + Phosphate [extracellular space] ⇌ ADP [cytosol] + 2 Phosphate [cytosol] + H+ [cytosol]. phosphate-transporting ATPase (EC 3.6.3.27, 3.A.1.7.-, 7.3.2.1), encoded by CMT41_RS12560 and CMT41_RS12570 and CMT41_RS04850 and CMT41_RS12565.
- H2O [cytosol] + ATP [cytosol] + Sulfate [extracellular space] → ADP [cytosol] + Phosphate [cytosol] + Sulfate [cytosol] + H+ [cytosol]. sulfate-transporting ATPase (EC 3.6.3.25), encoded by CMT41_RS11815.
- H2O [cytosol] + ATP [cytosol] + fe3 [extracellular space] → ADP [cytosol] + Phosphate [cytosol] + H+ [cytosol] + fe3 [cytosol]. ATP phosphohydrolase (ferric-ion-transporting) (EC 3.6.3.30, 7.2.2.e), no gene assigned.

Genes: CMT41_RS07945, CMT41_RS12560, CMT41_RS12570, CMT41_RS04850, CMT41_RS12565, CMT41_RS11815